Pathway: Phenylalanine, tyrosine and tryptophan biosynthesis - Bacillus albus
KEGG pathway balu00400
Organism: Bacillus albus (Prokaryotes > Bacteria > Bacilli > Bacillus)
Derived from the reference map by orthology, which does not show that the pathway is active here.
Class: Metabolism > Amino acid metabolism

Shikimate pathway, phosphoenolpyruvate + erythrose-4P => chorismate (module M00022, complete in this genome):
Step 1: Phosphoenolpyruvate + D-Erythrose 4-phosphate => 2-Dehydro-3-deoxy-D-arabino-heptonate 7-phosphate. Phosphoenolpyruvate + D-Erythrose 4-phosphate + H2O <=> 2-Dehydro-3-deoxy-D-arabino-heptonate 7-phosphate + Orthophosphate (R01826, EC 2.5.1.54). Catalysed by 3-deoxy-7-phosphoheptulonate synthase / chorismate mutase: QRY64_16860.
Step 2: 2-Dehydro-3-deoxy-D-arabino-heptonate 7-phosphate => 3-Dehydroquinate. 2-Dehydro-3-deoxy-D-arabino-heptonate 7-phosphate <=> 3-Dehydroquinate + Orthophosphate (R03083, EC 4.2.3.4). Catalysed by 3-dehydroquinate synthase: aroB (QRY64_10000).
Step 3: 3-Dehydroquinate <=> 3-Dehydroshikimate. 3-Dehydroquinate <=> 3-Dehydroshikimate + H2O (R03084, EC 4.2.1.10). Catalysed by 3-dehydroquinate dehydratase II: aroQ (QRY64_23915).
Step 4: 3-Dehydroshikimate <=> Shikimate. Shikimate + NADP+ <=> 3-Dehydroshikimate + NADPH + H+ (R02413, EC 1.1.1.25). Catalysed by shikimate dehydrogenase: aroE (QRY64_24580).
Step 5: Shikimate => Shikimate 3-phosphate. ATP + Shikimate <=> ADP + Shikimate 3-phosphate (R02412, EC 2.7.1.71). Catalysed by shikimate kinase: aroK (QRY64_24100).
Step 6: Shikimate 3-phosphate <=> 5-O-(1-Carboxyvinyl)-3-phosphoshikimate. Phosphoenolpyruvate + Shikimate 3-phosphate <=> Orthophosphate + 5-O-(1-Carboxyvinyl)-3-phosphoshikimate (R03460, EC 2.5.1.19). Catalysed by 3-phosphoshikimate 1-carboxyvinyltransferase: aroA (QRY64_16840).
Step 7: 5-O-(1-Carboxyvinyl)-3-phosphoshikimate => Chorismate. 5-O-(1-Carboxyvinyl)-3-phosphoshikimate <=> Chorismate + Orthophosphate (R01714, EC 4.2.3.5). Catalysed by chorismate synthase: aroC (QRY64_09995), aroC (QRY64_16855).

Tryptophan biosynthesis, chorismate => tryptophan (module M00023, complete in this genome):
Step 1: Chorismate => Anthranilate. Chorismate + Ammonia <=> Anthranilate + Pyruvate + H2O (R00985, EC 4.1.3.27). Catalysed by anthranilate synthase component I: trpE (QRY64_08655); anthranilate synthase component II: QRY64_08660. Alternatively: Chorismate + L-Glutamine <=> Anthranilate + Pyruvate + L-Glutamate (R00986, EC 4.1.3.27). Catalysed by anthranilate synthase component I: trpE; anthranilate synthase component II: QRY64_08660.
Step 2: Anthranilate <=> N-(5-Phospho-D-ribosyl)anthranilate. N-(5-Phospho-D-ribosyl)anthranilate + Diphosphate <=> Anthranilate + 5-Phospho-alpha-D-ribose 1-diphosphate (R01073, EC 2.4.2.18). Catalysed by anthranilate phosphoribosyltransferase: trpD (QRY64_08665).
Step 3: N-(5-Phospho-D-ribosyl)anthranilate <=> 1-(2-Carboxyphenylamino)-1-deoxy-D-ribulose 5-phosphate (R03509, EC 5.3.1.24). Catalysed by phosphoribosylanthranilate isomerase: QRY64_08675.
Step 4: 1-(2-Carboxyphenylamino)-1-deoxy-D-ribulose 5-phosphate <=> Indoleglycerol phosphate. 1-(2-Carboxyphenylamino)-1-deoxy-D-ribulose 5-phosphate <=> Indoleglycerol phosphate + CO2 + H2O (R03508, EC 4.1.1.48). Catalysed by indole-3-glycerol phosphate synthase: trpC (QRY64_08670).
Step 5: Indoleglycerol phosphate <=> L-Tryptophan. L-Serine + Indoleglycerol phosphate <=> L-Tryptophan + D-Glyceraldehyde 3-phosphate + H2O (R02722, EC 4.2.1.20). Catalysed by tryptophan synthase alpha chain: trpA (QRY64_08685); tryptophan synthase beta chain: trpB (QRY64_08680).

Further reactions:
  Chorismate <=> Prephenate (R01715, EC 5.4.99.5). Catalysed by 3-deoxy-7-phosphoheptulonate synthase / chorismate mutase: QRY64_16860.
  Prephenate => Phenylpyruvate. Prephenate <=> Phenylpyruvate + H2O + CO2 (R01373, EC 4.2.1.51). Catalysed by prephenate dehydratase: pheA (QRY64_25065).
  Phenylpyruvate <=> L-Phenylalanine. L-Phenylalanine + 2-Oxoglutarate <=> Phenylpyruvate + L-Glutamate (R00694, EC 2.6.1.1, 2.6.1.9). Catalysed by aspartate aminotransferase: aspB (QRY64_10140); histidinol-phosphate aminotransferase: hisC (QRY64_10005), hisC (QRY64_16850).
  Prephenate <=> 3-(4-Hydroxyphenyl)pyruvate. Prephenate + NAD+ <=> 3-(4-Hydroxyphenyl)pyruvate + CO2 + NADH + H+ (R01728, EC 1.3.1.12). Catalysed by prephenate dehydrogenase: tyrA (QRY64_16845).
  3-(4-Hydroxyphenyl)pyruvate <=> L-Tyrosine. L-Tyrosine + 2-Oxoglutarate <=> 3-(4-Hydroxyphenyl)pyruvate + L-Glutamate (R00734, EC 2.6.1.1, 2.6.1.9). Catalysed by aspartate aminotransferase: aspB; histidinol-phosphate aminotransferase: hisC.
  L-Arogenate => L-Phenylalanine. L-Arogenate <=> L-Phenylalanine + H2O + CO2 (R00691, EC 4.2.1.51). Catalysed by prephenate dehydratase: pheA.
  Indoleglycerol phosphate <=> Indole. Indoleglycerol phosphate <=> Indole + D-Glyceraldehyde 3-phosphate (R02340, EC 4.2.1.20). Catalysed by tryptophan synthase alpha chain: trpA; tryptophan synthase beta chain: trpB.
  Indole => L-Tryptophan. L-Serine + Indole <=> L-Tryptophan + H2O (R00674, EC 4.2.1.20). Catalysed by tryptophan synthase alpha chain: trpA; tryptophan synthase beta chain: trpB.
  L-Phenylalanine => Phenylpyruvate. L-Phenylalanine + H2O + Oxygen <=> Phenylpyruvate + Ammonia + Hydrogen peroxide (R00689, EC 1.4.3.2). Catalysed by L-amino-acid oxidase: QRY64_11750, QRY64_12210.
  L-Phenylalanine => L-Tyrosine. Tetrahydrobiopterin + L-Phenylalanine + Oxygen <=> Dihydrobiopterin + L-Tyrosine + H2O (R01795, EC 1.14.16.1). Catalysed by phenylalanine-4-hydroxylase: QRY64_24685.
  L-Tyrosine => 3-(4-Hydroxyphenyl)pyruvate. L-Tyrosine + H2O + Oxygen <=> 3-(4-Hydroxyphenyl)pyruvate + Ammonia + Hydrogen peroxide (R00729, EC 1.4.3.2). Catalysed by L-amino-acid oxidase: QRY64_11750, QRY64_12210.

Modules complete in this genome:
  Shikimate pathway, phosphoenolpyruvate + erythrose-4P => chorismate (M00022)
  Tryptophan biosynthesis, chorismate => tryptophan (M00023)
